Collagen biosynthesis and modifying enzymes (part 1 of 2)

Organism: Rattus norvegicus
Source: Reactome R-RNO-1650814; GO: collagen fibril organization (GO:0030199)

Inferred computationally, by protein orthology, from the curated human pathway; names of forms and residue numbers follow that pathway's proteins.

PMID: 5046811, 14698617, 8910551, 12064927, 17550969, 3956164, 8428977, 9401, 8694764, 7398630, 710450, 710449, 8535602, 4366267, 15788652, 171650, 3722183, 182083, 1409713, 9724611, 18845531, 1466761

Parent pathway: Collagen formation
Child pathways:
- Collagen chain trimerization

Steps, following the curated links (steps without a link are placed after those that make their inputs), 11 in all:

Reaction 1: Galactosylation of collagen propeptide hydroxylysines by PLOD3
Inputs: PLOD3:Fe2+ dimer:Lysyl hydroxylated collagen propeptides [endoplasmic reticulum membrane] + UDP-Gal [endoplasmic reticulum lumen]
Outputs: PLOD3:Fe2+ dimer:Galactosyl-hydroxylysyl collagen propeptides [endoplasmic reticulum membrane] + UDP [endoplasmic reticulum lumen]
Enzyme or catalyst: PLOD3:Fe2+ dimer [endoplasmic reticulum membrane], procollagen galactosyltransferase activity (active unit: PLOD3) (EC 2.4.1.50)
Where:
  PLOD3:Fe2+ dimer:Lysyl hydroxylated collagen propeptides = complex of PLOD3:Fe2+ dimer, Ghost homologue of Lysyl hydroxylated collagen propeptides
  PLOD3:Fe2+ dimer = complex of 2 Fe2+, 2 PLOD3
  UDP-Gal = UDP-alpha-D-galactose(2-)
  PLOD3:Fe2+ dimer:Galactosyl-hydroxylysyl collagen propeptides = complex of PLOD3:Fe2+ dimer, Ghost homologue of Galactosyl-hydroxylysyl collagen propeptides
PMID: 10934207, 12475640, 19075007
Next: step 2

Reaction 2: Glucosylation of collagen propeptide hydroxylysines
Inputs: PLOD3:Fe2+ dimer:Galactosyl-hydroxylysyl collagen propeptides [endoplasmic reticulum membrane] + UDP-Glc [endoplasmic reticulum lumen]
Outputs: PLOD3:Fe2+ dimer:Glucosyl-galactosyl-hydroxylysyl collagen propeptides [endoplasmic reticulum membrane] + UDP [endoplasmic reticulum lumen]
Enzyme or catalyst: PLOD3:Fe2+ dimer [endoplasmic reticulum membrane], procollagen glucosyltransferase activity (EC 2.4.1.66)
Where:
  UDP-Glc = UDP-alpha-D-glucose(2-)
  PLOD3:Fe2+ dimer:Glucosyl-galactosyl-hydroxylysyl collagen propeptides = complex of PLOD3:Fe2+ dimer, Ghost homologue of Glucosyl-galactosyl-hydroxylysyl collagen propeptides
PMID: 10934207, 12475640, 19075007

Reaction 3: Secretion of collagens
Inputs: Collagens and tropocollagens:Serpin H1 [endoplasmic reticulum lumen]
Outputs: Collagens and tropocollagens [extracellular region] + Serpinh1 [endoplasmic reticulum lumen]
Where:
  Collagens and tropocollagens:Serpin H1 = complex of Collagens and tropocollagens, Serpinh1
  Collagens and tropocollagens = any of Fibrillar procollagen triple helices, Non-fibrillar collagens
  Fibrillar procollagen triple helices = any of C-linked procollagen type II trimer, C-linked procollagen type III trimer, C-linked procollagen type V trimers, C-linked procollagen type XI trimer, C-linked procollagen type XXIV trimer, C-linked procollagen type XXVII trimer
  C-linked procollagen type II trimer = complex of 3 Alpha-1(II) propeptides
  Alpha-1(II) propeptides = any of 3x4Hyp-3Hyp-GalHyl-COL2A1(26-1487) (Col2a1), 3x4Hyp-3Hyp-5Hyl-COL2A1(26-1487) (Col2a1), 3x4Hyp-3Hyp-GlcGalHyl-COL2A1(26-1487) (Col2a1), 3x4Hyp-3Hyp-COL2A1(26-1487) (Col2a1), 3x4Hyp-GalHyl-COL2A1(26-1487) (Col2a1), 3x4Hyp-5Hyl-COL2A1(26-1487) (Col2a1), 3x4Hyp-GlcGalHyl-COL2A1(26-1487) (Col2a1), 3x4Hyp-COL2A1(26-1487) (Col2a1), GalHyl-COL2A1(26-1487) (Col2a1), 5Hyl-COL2A1(26-1487) (Col2a1), COL2A1(26-1487) (Col2a1), GlcGalHyl-COL2A1(26-1487) (Col2a1)
  3x4Hyp-3Hyp-GalHyl-COL2A1(26-1487) (Col2a1): with 3 x (2S,4R)-4-hydroxyproline, (2S,3S)-3-hydroxyproline, O5-galactosyl-L-hydroxylysine
  3x4Hyp-3Hyp-5Hyl-COL2A1(26-1487) (Col2a1): with 3 x (2S,4R)-4-hydroxyproline, (2S,3S)-3-hydroxyproline, (2S,5R)-5-hydroxylysine
  3x4Hyp-3Hyp-GlcGalHyl-COL2A1(26-1487) (Col2a1): with 3 x (2S,4R)-4-hydroxyproline, (2S,3S)-3-hydroxyproline, O5-glucosylgalactosyl-L-hydroxylysine
  3x4Hyp-3Hyp-COL2A1(26-1487) (Col2a1): with 3 x (2S,4R)-4-hydroxyproline, (2S,3S)-3-hydroxyproline
  3x4Hyp-GalHyl-COL2A1(26-1487) (Col2a1): with 3 x (2S,4R)-4-hydroxyproline, O5-galactosyl-L-hydroxylysine
  3x4Hyp-5Hyl-COL2A1(26-1487) (Col2a1): with 3 x (2S,4R)-4-hydroxyproline, (2S,5R)-5-hydroxylysine
  3x4Hyp-GlcGalHyl-COL2A1(26-1487) (Col2a1): with 3 x (2S,4R)-4-hydroxyproline, O5-glucosylgalactosyl-L-hydroxylysine
  3x4Hyp-COL2A1(26-1487) (Col2a1): with 3 x (2S,4R)-4-hydroxyproline
  GalHyl-COL2A1(26-1487) (Col2a1): with O5-galactosyl-L-hydroxylysine
  5Hyl-COL2A1(26-1487) (Col2a1): with (2S,5R)-5-hydroxylysine
  GlcGalHyl-COL2A1(26-1487) (Col2a1): with O5-glucosylgalactosyl-L-hydroxylysine
  C-linked procollagen type III trimer = complex of 3 Alpha-1(III) propeptides
  Alpha-1(III) propeptides = any of 3x4Hyp-3Hyp-GalHyl-COL3A1(24-1466) (Col3a1), 3x4Hyp-3Hyp-5Hyl-COL3A1(24-1466) (Col3a1), 3x4Hyp-3Hyp-GlcGalHyl-COL3A1(24-1466) (Col3a1), 3x4Hyp-3Hyp-COL3A1(24-1466) (Col3a1), 3x4Hyp-GalHyl-COL3A1(24-1466) (Col3a1), 3x4Hyp-5Hyl-COL3A1(24-1466) (Col3a1), 3x4Hyp-GlcGalHyl-COL3A1(24-1466) (Col3a1), 3x4Hyp-COL3A1(24-1466) (Col3a1), GalHyl-COL3A1(24-1466) (Col3a1), 5Hyl-COL3A1(24-1466) (Col3a1), COL3A1(24-1466) (Col3a1), GlcGalHyl-COL3A1(24-1466) (Col3a1)
  3x4Hyp-3Hyp-GalHyl-COL3A1(24-1466) (Col3a1): with 3 x (2S,4R)-4-hydroxyproline, (2S,3S)-3-hydroxyproline, O5-galactosyl-L-hydroxylysine
  3x4Hyp-3Hyp-5Hyl-COL3A1(24-1466) (Col3a1): with 3 x (2S,4R)-4-hydroxyproline, (2S,3S)-3-hydroxyproline, (2S,5R)-5-hydroxylysine
  3x4Hyp-3Hyp-GlcGalHyl-COL3A1(24-1466) (Col3a1): with 3 x (2S,4R)-4-hydroxyproline, (2S,3S)-3-hydroxyproline, O5-glucosylgalactosyl-L-hydroxylysine
  3x4Hyp-3Hyp-COL3A1(24-1466) (Col3a1): with 3 x (2S,4R)-4-hydroxyproline, (2S,3S)-3-hydroxyproline
  3x4Hyp-GalHyl-COL3A1(24-1466) (Col3a1): with 3 x (2S,4R)-4-hydroxyproline, O5-galactosyl-L-hydroxylysine
  3x4Hyp-5Hyl-COL3A1(24-1466) (Col3a1): with 3 x (2S,4R)-4-hydroxyproline, (2S,5R)-5-hydroxylysine
  3x4Hyp-GlcGalHyl-COL3A1(24-1466) (Col3a1): with 3 x (2S,4R)-4-hydroxyproline, O5-glucosylgalactosyl-L-hydroxylysine
  3x4Hyp-COL3A1(24-1466) (Col3a1): with 3 x (2S,4R)-4-hydroxyproline
  GalHyl-COL3A1(24-1466) (Col3a1): with O5-galactosyl-L-hydroxylysine
  5Hyl-COL3A1(24-1466) (Col3a1): with (2S,5R)-5-hydroxylysine
  GlcGalHyl-COL3A1(24-1466) (Col3a1): with O5-glucosylgalactosyl-L-hydroxylysine
  C-linked procollagen type V trimers = any of C-linked procollagen alpha-1(V)X2 alpha-2(V) trimer, C-linked procollagen alpha-1-3(V) propeptide trimer, C-linked procollagen alpha-3(V) trimer
  C-linked procollagen alpha-1(V)X2 alpha-2(V) trimer = complex of 2 3x4Hyp-3Hyp-GalHyl-COL5A1(38-1838), 3x4Hyp-3Hyp-GalHyl-COL5A2(27-1499)
  3x4Hyp-3Hyp-GalHyl-COL5A1(38-1838): with 3 x (2S,4R)-4-hydroxyproline, (2S,3S)-3-hydroxyproline, O5-galactosyl-L-hydroxylysine
  3x4Hyp-3Hyp-GalHyl-COL5A2(27-1499): with 3 x (2S,4R)-4-hydroxyproline, (2S,3S)-3-hydroxyproline, O5-galactosyl-L-hydroxylysine
  C-linked procollagen alpha-1-3(V) propeptide trimer = complex of 3x4Hyp-3Hyp-GalHyl-COL5A1(38-1838), 3x4Hyp-3Hyp-GalHyl-COL5A3, 3x4Hyp-3Hyp-GalHyl-COL5A2(27-1499)
  3x4Hyp-3Hyp-GalHyl-COL5A3: with 3 x (2S,4R)-4-hydroxyproline, (2S,3S)-3-hydroxyproline, O5-galactosyl-L-hydroxylysine
  C-linked procollagen alpha-3(V) trimer = complex of 3 3x4Hyp-3Hyp-GalHyl-COL5A3
  C-linked procollagen type XI trimer = complex of Alpha-1(II) propeptides, Alpha-1(XI) propeptides, 3x4Hyp-3Hyp-GalHyl-COL11A2
  Alpha-1(XI) propeptides = any of 3x4Hyp-3Hyp-GalHyl-COL11A1(36-1806) (Col11a1), 3x4Hyp-3Hyp-5Hyl-COL11A1(36-1806) (Col11a1), 3x4Hyp-3Hyp-GlcGalHyl-COL11A1(36-1806) (Col11a1), 3x4Hyp-3Hyp-COL11A1(36-1806) (Col11a1), 3x4Hyp-GalHyl-COL11A1(36-1806) (Col11a1), 3x4Hyp-5Hyl-COL11A1(36-1806) (Col11a1), 3x4Hyp-GlcGalHyl-COL11A1(36-1806) (Col11a1), 3x4Hyp-COL11A1(36-1806) (Col11a1), GalHyl-COL11A1(36-1806) (Col11a1), 5Hyl-COL11A1(36-1806) (Col11a1), COL11A1(36-1806) (Col11a1), GlcGalHyl-COL11A1(36-1806) (Col11a1)
  3x4Hyp-3Hyp-GalHyl-COL11A1(36-1806) (Col11a1): with 3 x (2S,4R)-4-hydroxyproline, (2S,3S)-3-hydroxyproline, O5-galactosyl-L-hydroxylysine
  3x4Hyp-3Hyp-5Hyl-COL11A1(36-1806) (Col11a1): with 3 x (2S,4R)-4-hydroxyproline, (2S,3S)-3-hydroxyproline, (2S,5R)-5-hydroxylysine
  3x4Hyp-3Hyp-GlcGalHyl-COL11A1(36-1806) (Col11a1): with 3 x (2S,4R)-4-hydroxyproline, (2S,3S)-3-hydroxyproline, O5-glucosylgalactosyl-L-hydroxylysine
  3x4Hyp-3Hyp-COL11A1(36-1806) (Col11a1): with 3 x (2S,4R)-4-hydroxyproline, (2S,3S)-3-hydroxyproline
  3x4Hyp-GalHyl-COL11A1(36-1806) (Col11a1): with 3 x (2S,4R)-4-hydroxyproline, O5-galactosyl-L-hydroxylysine
  3x4Hyp-5Hyl-COL11A1(36-1806) (Col11a1): with 3 x (2S,4R)-4-hydroxyproline, (2S,5R)-5-hydroxylysine
  3x4Hyp-GlcGalHyl-COL11A1(36-1806) (Col11a1): with 3 x (2S,4R)-4-hydroxyproline, O5-glucosylgalactosyl-L-hydroxylysine
  3x4Hyp-COL11A1(36-1806) (Col11a1): with 3 x (2S,4R)-4-hydroxyproline
  GalHyl-COL11A1(36-1806) (Col11a1): with O5-galactosyl-L-hydroxylysine
  5Hyl-COL11A1(36-1806) (Col11a1): with (2S,5R)-5-hydroxylysine
  GlcGalHyl-COL11A1(36-1806) (Col11a1): with O5-glucosylgalactosyl-L-hydroxylysine
  3x4Hyp-3Hyp-GalHyl-COL11A2: with 3 x (2S,4R)-4-hydroxyproline, (2S,3S)-3-hydroxyproline, O5-galactosyl-L-hydroxylysine
  C-linked procollagen type XXIV trimer = complex of 3 Col24a1(36-1714) {3 x (2S,4R)-4-hydroxyproline, (2S,3S)-3-hydroxyproline, O5-galactosyl-L-hydroxylysine}
  C-linked procollagen type XXVII trimer = complex of 3 Alpha-1(XXVII) propeptides
  Alpha-1(XXVII) propeptides = any of 3x4Hyp-3Hyp-GalHyl-COL27A1(42-1860) (Col27a1), 3x4Hyp-3Hyp-5Hyl-COL27A1(42-1860) (Col27a1), 3x4Hyp-3Hyp-GlcGalHyl-COL27A1(42-1860) (Col27a1), 3x4Hyp-3Hyp-COL27A1(42-1860) (Col27a1), 3x4Hyp-GalHyl-COL27A1(42-1860) (Col27a1), 3x4Hyp-5Hyl-COL27A1(42-1860) (Col27a1), 3x4Hyp-GlcGalHyl-COL27A1(42-1860) (Col27a1), 3x4Hyp-COL27A1(42-1860) (Col27a1), GalHyl-COL27A1(42-1860) (Col27a1), 5Hyl-COL27A1(42-1860) (Col27a1), COL27A1(42-1860) (Col27a1), GlcGalHyl-COL27A1(42-1860) (Col27a1)
  3x4Hyp-3Hyp-GalHyl-COL27A1(42-1860) (Col27a1): with 3 x (2S,4R)-4-hydroxyproline, (2S,3S)-3-hydroxyproline, O5-galactosyl-L-hydroxylysine
  3x4Hyp-3Hyp-5Hyl-COL27A1(42-1860) (Col27a1): with 3 x (2S,4R)-4-hydroxyproline, (2S,3S)-3-hydroxyproline, (2S,5R)-5-hydroxylysine
  3x4Hyp-3Hyp-GlcGalHyl-COL27A1(42-1860) (Col27a1): with 3 x (2S,4R)-4-hydroxyproline, (2S,3S)-3-hydroxyproline, O5-glucosylgalactosyl-L-hydroxylysine
  3x4Hyp-3Hyp-COL27A1(42-1860) (Col27a1): with 3 x (2S,4R)-4-hydroxyproline, (2S,3S)-3-hydroxyproline
  3x4Hyp-GalHyl-COL27A1(42-1860) (Col27a1): with 3 x (2S,4R)-4-hydroxyproline, O5-galactosyl-L-hydroxylysine
  3x4Hyp-5Hyl-COL27A1(42-1860) (Col27a1): with 3 x (2S,4R)-4-hydroxyproline, (2S,5R)-5-hydroxylysine
  3x4Hyp-GlcGalHyl-COL27A1(42-1860) (Col27a1): with 3 x (2S,4R)-4-hydroxyproline, O5-glucosylgalactosyl-L-hydroxylysine
  3x4Hyp-COL27A1(42-1860) (Col27a1): with 3 x (2S,4R)-4-hydroxyproline
  GalHyl-COL27A1(42-1860) (Col27a1): with O5-galactosyl-L-hydroxylysine
  5Hyl-COL27A1(42-1860) (Col27a1): with (2S,5R)-5-hydroxylysine
  GlcGalHyl-COL27A1(42-1860) (Col27a1): with O5-glucosylgalactosyl-L-hydroxylysine
  Non-fibrillar collagens = any of C-linked procollagen type IV trimers, Procollagen type VII, C-linked procollagen type VIII trimer, C-linked procollagen type X trimer, C-linked procollagen type XIV trimer, C-linked procollagen type XV trimer, C-linked procollagen type XVIII trimer, C-linked procollagen type XIX trimer, C-linked procollagen type XX trimer, C-linked procollagen type XXI trimer, C-linked procollagen type XXII trimer, C-linked procollagen type XXVI trimer, C-linked procollagen type XXVIII trimer
  C-linked procollagen type IV trimers = any of C-linked procollagen alpha-1(IV)X2 alpha-2(IV) trimer, C-linked procollagen alpha-5(IV)X2 alpha-6(IV) trimer
  C-linked procollagen alpha-1(IV)X2 alpha-2(IV) trimer = complex of 2 3x4Hyp-3Hyp-GalHyl-COL4A1(28-1669), 3x4Hyp-3Hyp-GalHyl-COL4A2(26-1712)
  3x4Hyp-3Hyp-GalHyl-COL4A1(28-1669): with 3 x (2S,4R)-4-hydroxyproline, (2S,3S)-3-hydroxyproline, O5-galactosyl-L-hydroxylysine
  3x4Hyp-3Hyp-GalHyl-COL4A2(26-1712): with 3 x (2S,4R)-4-hydroxyproline, (2S,3S)-3-hydroxyproline, O5-galactosyl-L-hydroxylysine
  C-linked procollagen alpha-5(IV)X2 alpha-6(IV) trimer = complex of 2 3x4Hyp-3Hyp-GalHyl-COL4A5, 3x4Hyp-3Hyp-GalHyl-COL4A6
  3x4Hyp-3Hyp-GalHyl-COL4A5: with 3 x (2S,4R)-4-hydroxyproline, (2S,3S)-3-hydroxyproline, O5-galactosyl-L-hydroxylysine
  3x4Hyp-3Hyp-GalHyl-COL4A6: with 3 x (2S,4R)-4-hydroxyproline, (2S,3S)-3-hydroxyproline, O5-galactosyl-L-hydroxylysine
  Procollagen type VII = complex of 3 3x4Hyp-3Hyp-GalHyl-COL7A1
  3x4Hyp-3Hyp-GalHyl-COL7A1: with 3 x (2S,4R)-4-hydroxyproline, (2S,3S)-3-hydroxyproline, O5-galactosyl-L-hydroxylysine
  C-linked procollagen type VIII trimer = complex of 2 3x4Hyp-3Hyp-GalHyl-COL8A1(28-744), 3x4Hyp-3Hyp-GalHyl-COL8A2
  3x4Hyp-3Hyp-GalHyl-COL8A1(28-744): with 3 x (2S,4R)-4-hydroxyproline, (2S,3S)-3-hydroxyproline, O5-galactosyl-L-hydroxylysine
  3x4Hyp-3Hyp-GalHyl-COL8A2: with 3 x (2S,4R)-4-hydroxyproline, (2S,3S)-3-hydroxyproline, O5-galactosyl-L-hydroxylysine
  C-linked procollagen type X trimer = complex of 3 3x4Hyp-3Hyp-GalHyl-COL10A1
  3x4Hyp-3Hyp-GalHyl-COL10A1: with 3 x (2S,4R)-4-hydroxyproline, (2S,3S)-3-hydroxyproline, O5-galactosyl-L-hydroxylysine
  C-linked procollagen type XIV trimer = complex of 3 Col14a1 {3 x (2S,4R)-4-hydroxyproline, (2S,3S)-3-hydroxyproline, O5-galactosyl-L-hydroxylysine}
  C-linked procollagen type XV trimer = complex of 3 3x4Hyp-3Hyp-GalHyl-COL15A1(28-1388)
  3x4Hyp-3Hyp-GalHyl-COL15A1(28-1388): with 3 x (2S,4R)-4-hydroxyproline, (2S,3S)-3-hydroxyproline, O5-galactosyl-L-hydroxylysine
  C-linked procollagen type XVIII trimer = complex of 3 Collagen alpha-1(XVIII) chains
  Collagen alpha-1(XVIII) chains = any of 3x4Hyp-3Hyp-GalHyl-COL18A1(24-1754), Col23a1 {3 x (2S,4R)-4-hydroxyproline, (2S,3S)-3-hydroxyproline}
  3x4Hyp-3Hyp-GalHyl-COL18A1(24-1754): with 3 x (2S,4R)-4-hydroxyproline, (2S,3S)-3-hydroxyproline, O5-galactosyl-L-hydroxylysine
  C-linked procollagen type XIX trimer = complex of 3 Col19a1 {3 x (2S,4R)-4-hydroxyproline, (2S,3S)-3-hydroxyproline, O5-galactosyl-L-hydroxylysine}
  C-linked procollagen type XX trimer = complex of 3 Col20a1 {3 x (2S,4R)-4-hydroxyproline, (2S,3S)-3-hydroxyproline, O5-galactosyl-L-hydroxylysine}
  C-linked procollagen type XXI trimer = complex of 3 Col22a1 {O5-galactosyl-L-hydroxylysine}
  C-linked procollagen type XXII trimer = complex of 3 Col22a1 {3 x (2S,4R)-4-hydroxyproline, (2S,3S)-3-hydroxyproline, (2S,5R)-5-hydroxylysine}
  C-linked procollagen type XXVI trimer = complex of 3 3x4Hyp-3Hyp-GalHyl-COL26A1
  3x4Hyp-3Hyp-GalHyl-COL26A1: with 3 x (2S,4R)-4-hydroxyproline, (2S,3S)-3-hydroxyproline, O5-galactosyl-L-hydroxylysine
  C-linked procollagen type XXVIII trimer = complex of 3 Col28a1 {3 x (2S,4R)-4-hydroxyproline, (2S,3S)-3-hydroxyproline, O5-galactosyl-L-hydroxylysine}
PMID: 15788652, 21172817, 21967573, 22358839, 21878990, 21606205

Reaction 4: Procollagen triple helix formation
Inputs: Procollagen C-linked trimers + Serpinh1
Outputs: Collagen and procollagen triple helices:Serpin H1
Compartment: endoplasmic reticulum lumen
Enzyme or catalyst: LEPRE1:PPIB:CRTAP, peptidyl-prolyl cis-trans isomerase activity (EC 5.2.1.8)
Where:
  Procollagen C-linked trimers = any of C-linked procollagen type II trimer, C-linked procollagen type III trimer, C-linked procollagen type IV trimers, C-linked procollagen type V trimers, Procollagen type VII, C-linked procollagen type VIII trimer, C-linked procollagen type X trimer, C-linked procollagen type XI trimer, C-linked procollagen type XIII trimer, C-linked procollagen type XIV trimer, C-linked procollagen type XV trimer, C-linked procollagen type XVII trimer, C-linked procollagen type XVIII trimer, C-linked procollagen type XIX trimer, C-linked procollagen type XX trimer, C-linked procollagen type XXI trimer, C-linked procollagen type XXII trimer, C-linked procollagen type XXIII trimer, C-linked procollagen type XXIV trimer, C-linked procollagen type XXV trimer, C-linked procollagen type XXVI trimer, C-linked procollagen type XXVII trimer, C-linked procollagen type XXVIII trimer
  C-linked procollagen type XIII trimer = complex of 3 3x4Hyp-3Hyp-GalHyl-COL13A1
  3x4Hyp-3Hyp-GalHyl-COL13A1: with 3 x (2S,4R)-4-hydroxyproline, (2S,3S)-3-hydroxyproline, O5-galactosyl-L-hydroxylysine
  C-linked procollagen type XVII trimer = complex of 3 Alpha-1(XVII) chains
  Alpha-1(XVII) chains = any of 3x4Hyp-3Hyp-GalHyl-COL17A1(1-1497) homologue A0A8I6GBI7, 3x4Hyp-3Hyp-5Hyl-COL17A1(1-1497) homologue A0A8I6GBI7, 3x4Hyp-3Hyp-GlcGalHyl-COL17A1(1-1497) homologue A0A8I6GBI7, 3x4Hyp-3Hyp-COL17A1(1-1497) homologue A0A8I6GBI7, 3x4Hyp-GalHyl-COL17A1(1-1497) homologue A0A8I6GBI7, 3x4Hyp-5Hyl-COL17A1(1-1497) homologue A0A8I6GBI7, 3x4Hyp-GlcGalHyl-COL17A1(1-1497) homologue A0A8I6GBI7, 3x4Hyp-COL17A1(1-1497) homologue A0A8I6GBI7, GalHyl-COL17A1(1-1497) homologue A0A8I6GBI7, 5Hyl-COL17A1(1-1497) homologue A0A8I6GBI7, COL17A1(1-1497) homologue A0A8I6GBI7, GlcGalHyl-COL17A1(1-1497) homologue A0A8I6GBI7
  3x4Hyp-3Hyp-GalHyl-COL17A1(1-1497) homologue A0A8I6GBI7: with 3 x (2S,4R)-4-hydroxyproline, (2S,3S)-3-hydroxyproline, O5-galactosyl-L-hydroxylysine
  3x4Hyp-3Hyp-5Hyl-COL17A1(1-1497) homologue A0A8I6GBI7: with 3 x (2S,4R)-4-hydroxyproline, (2S,3S)-3-hydroxyproline, (2S,5R)-5-hydroxylysine
  3x4Hyp-3Hyp-GlcGalHyl-COL17A1(1-1497) homologue A0A8I6GBI7: with 3 x (2S,4R)-4-hydroxyproline, (2S,3S)-3-hydroxyproline, O5-glucosylgalactosyl-L-hydroxylysine
  3x4Hyp-3Hyp-COL17A1(1-1497) homologue A0A8I6GBI7: with 3 x (2S,4R)-4-hydroxyproline, (2S,3S)-3-hydroxyproline
  3x4Hyp-GalHyl-COL17A1(1-1497) homologue A0A8I6GBI7: with 3 x (2S,4R)-4-hydroxyproline, O5-galactosyl-L-hydroxylysine
  3x4Hyp-5Hyl-COL17A1(1-1497) homologue A0A8I6GBI7: with 3 x (2S,4R)-4-hydroxyproline, (2S,5R)-5-hydroxylysine
  3x4Hyp-GlcGalHyl-COL17A1(1-1497) homologue A0A8I6GBI7: with 3 x (2S,4R)-4-hydroxyproline, O5-glucosylgalactosyl-L-hydroxylysine
  3x4Hyp-COL17A1(1-1497) homologue A0A8I6GBI7: with 3 x (2S,4R)-4-hydroxyproline
  GalHyl-COL17A1(1-1497) homologue A0A8I6GBI7: with O5-galactosyl-L-hydroxylysine
  5Hyl-COL17A1(1-1497) homologue A0A8I6GBI7: with (2S,5R)-5-hydroxylysine
  GlcGalHyl-COL17A1(1-1497) homologue A0A8I6GBI7: with O5-glucosylgalactosyl-L-hydroxylysine
  C-linked procollagen type XXIII trimer = complex of 3 Col23a1 {3 x (2S,4R)-4-hydroxyproline, (2S,3S)-3-hydroxyproline, O5-galactosyl-L-hydroxylysine}
  C-linked procollagen type XXV trimer = complex of 3 Alpha-1(XXV) chains
  Alpha-1(XXV) chains = any of Col25a1 {3 x (2S,4R)-4-hydroxyproline, (2S,3S)-3-hydroxyproline, O5-galactosyl-L-hydroxylysine}, COL26A1
  Collagen and procollagen triple helices:Serpin H1 = complex of Collagen and procollagen triple helices, Serpinh1
  Collagen and procollagen triple helices = any of Fibrillar procollagen triple helices, Non-fibrillar collagens, Transmembrane collagens
  Transmembrane collagens = any of C-linked procollagen type XIII trimer, C-linked procollagen type XVII trimer, C-linked procollagen type XXIII trimer, C-linked procollagen type XXV trimer
  LEPRE1:PPIB:CRTAP = complex of CRTAP, LEPRE1 (P3h1), PPIB
PMID: 1867713, 18786928, 20484404, 7629154, 16172389, 15837519, 9461498, 19419969, 7398630, 19781681, 710450
Follows, from another pathway: Association of procollagen type II (in Collagen chain trimerization); Association of procollagen type III (in Collagen chain trimerization); Association of procollagen type V (in Collagen chain trimerization); Association of procollagen type VII (in Collagen chain trimerization); Association of procollagen type VIII (in Collagen chain trimerization); Association of procollagen type X (in Collagen chain trimerization); Association of procollagen type XI (in Collagen chain trimerization); Association of procollagen type XIII (in Collagen chain trimerization); Association of procollagen type XIV (in Collagen chain trimerization); Association of procollagen type XIX (in Collagen chain trimerization); Association of procollagen type XV (in Collagen chain trimerization); Association of procollagen type XVII (in Collagen chain trimerization); Association of procollagen type XVIII (in Collagen chain trimerization); Association of procollagen type XX (in Collagen chain trimerization); Association of procollagen type XXI (in Collagen chain trimerization); Association of procollagen type XXII (in Collagen chain trimerization); Association of procollagen type XXIII (in Collagen chain trimerization); Association of procollagen type XXIV (in Collagen chain trimerization); Association of procollagen type XXV (in Collagen chain trimerization); Association of procollagen type XXVI (in Collagen chain trimerization); Association of procollagen type XXVII (in Collagen chain trimerization)

Reaction 5: Removal of fibrillar collagen N-propeptides
Inputs: Fibrillar procollagens
Outputs: Fibrillar procollagens -N
Compartment: extracellular region
Enzyme or catalyst: Procollagen N-proteinases, metalloendopeptidase activity (EC 3.4.24.-)
Where:
  Fibrillar procollagens = any of Procollagen type II, Procollagen type III, Procollagen type V, Procollagen type XI, Procollagen type XXIV, Procollagen type XXVII
  Procollagen type II = complex of 3 Alpha-1(II) propeptides
  Procollagen type III = complex of 3 Alpha-1(III) propeptides
  Procollagen type V = any of Procollagen alpha-1(V)X2 alpha-2(V), Procollagen alpha-1-3(V), Tropocollagen alpha-3(V)
  Procollagen alpha-1(V)X2 alpha-2(V) = complex of 3x4Hyp-3Hyp-GalHyl-COL5A2(27-1499), 2 3x4Hyp-3Hyp-GalHyl-COL5A1(38-1838)
  Procollagen alpha-1-3(V) = complex of 3x4Hyp-3Hyp-GalHyl-COL5A2(27-1499), 3x4Hyp-3Hyp-GalHyl-COL5A3, 3x4Hyp-3Hyp-GalHyl-COL5A1(38-1838)
  Tropocollagen alpha-3(V) = complex of 3 3x4Hyp-3Hyp-GalHyl-COL5A3
  Procollagen type XI = complex of Alpha-1(XI) propeptides, 3x4Hyp-3Hyp-GalHyl-COL11A2, Alpha-1(II) propeptides
  Procollagen type XXIV = complex of 3 Col24a1(36-1714) {3 x (2S,4R)-4-hydroxyproline, (2S,3S)-3-hydroxyproline, O5-galactosyl-L-hydroxylysine}
  Procollagen type XXVII = complex of 3 Alpha-1(XXVII) propeptides
  Fibrillar procollagens -N = any of Procollagen type II -N, Procollagen type III -N, Procollagen type V -N, Procollagen type XI -N, Procollagen type XXIV -N, Procollagen type XXVII -N
  Procollagen type II -N = complex of 3 Alpha-1(II) -N propeptides
  Alpha-1(II) -N propeptides = any of 3x4Hyp-3Hyp-GalHyl-COL2A1(26-1487) (Col2a1), 3x4Hyp-3Hyp-5Hyl-COL2A1(182-1487) (Col2a1), 3x4Hyp-3Hyp-GlcGalHyl-COL2A1(182-1487) (Col2a1), 3x4Hyp-3Hyp-COL2A1(182-1487) (Col2a1), 3x4Hyp-GalHyl-COL2A1(182-1487) (Col2a1), 3x4Hyp-5Hyl-COL2A1(182-1487) (Col2a1), 3x4Hyp-GlcGalHyl-COL2A1(182-1487) (Col2a1), 3x4Hyp-COL2A1(182-1487) (Col2a1), GalHyl-COL2A1(182-1487) (Col2a1), 5Hyl-COL2A1(182-1487) (Col2a1), COL2A1(182-1487) (Col2a1), GlcGalHyl-COL2A1(182-1487) (Col2a1)
  3x4Hyp-3Hyp-5Hyl-COL2A1(182-1487) (Col2a1): with 3 x (2S,4R)-4-hydroxyproline, (2S,3S)-3-hydroxyproline, (2S,5R)-5-hydroxylysine
  3x4Hyp-3Hyp-GlcGalHyl-COL2A1(182-1487) (Col2a1): with 3 x (2S,4R)-4-hydroxyproline, (2S,3S)-3-hydroxyproline, O5-glucosylgalactosyl-L-hydroxylysine
  3x4Hyp-3Hyp-COL2A1(182-1487) (Col2a1): with 3 x (2S,4R)-4-hydroxyproline, (2S,3S)-3-hydroxyproline
  3x4Hyp-GalHyl-COL2A1(182-1487) (Col2a1): with 3 x (2S,4R)-4-hydroxyproline, O5-galactosyl-L-hydroxylysine
  3x4Hyp-5Hyl-COL2A1(182-1487) (Col2a1): with 3 x (2S,4R)-4-hydroxyproline, (2S,5R)-5-hydroxylysine
  3x4Hyp-GlcGalHyl-COL2A1(182-1487) (Col2a1): with 3 x (2S,4R)-4-hydroxyproline, O5-glucosylgalactosyl-L-hydroxylysine
  3x4Hyp-COL2A1(182-1487) (Col2a1): with 3 x (2S,4R)-4-hydroxyproline
  GalHyl-COL2A1(182-1487) (Col2a1): with O5-galactosyl-L-hydroxylysine
  5Hyl-COL2A1(182-1487) (Col2a1): with (2S,5R)-5-hydroxylysine
  GlcGalHyl-COL2A1(182-1487) (Col2a1): with O5-glucosylgalactosyl-L-hydroxylysine
  Procollagen type III -N = complex of 3 Alpha-1(III) -N propeptides
  Alpha-1(III) -N propeptides = any of 3x4Hyp-3Hyp-GalHyl-COL3A1(154-1466) (Col3a1), 3x4Hyp-3Hyp-5Hyl-COL3A1(154-1466) (Col3a1), 3x4Hyp-3Hyp-GlcGalHyl-COL3A1(154-1466) (Col3a1), 3x4Hyp-3Hyp-COL3A1(154-1466) (Col3a1), 3x4Hyp-GalHyl-COL3A1(154-1466) (Col3a1), 3x4Hyp-5Hyl-COL3A1(154-1466) (Col3a1), 3x4Hyp-GlcGalHyl-COL3A1(154-1466) (Col3a1), 3x4Hyp-COL3A1(154-1466) (Col3a1), GalHyl-COL3A1(154-1466) (Col3a1), 5Hyl-COL3A1(154-1466) (Col3a1), COL3A1(154-1466) (Col3a1), GlcGalHyl-COL3A1(154-1466) (Col3a1)
  3x4Hyp-3Hyp-GalHyl-COL3A1(154-1466) (Col3a1): with 3 x (2S,4R)-4-hydroxyproline, (2S,3S)-3-hydroxyproline, O5-galactosyl-L-hydroxylysine
  3x4Hyp-3Hyp-5Hyl-COL3A1(154-1466) (Col3a1): with 3 x (2S,4R)-4-hydroxyproline, (2S,3S)-3-hydroxyproline, (2S,5R)-5-hydroxylysine
  3x4Hyp-3Hyp-GlcGalHyl-COL3A1(154-1466) (Col3a1): with 3 x (2S,4R)-4-hydroxyproline, (2S,3S)-3-hydroxyproline, O5-glucosylgalactosyl-L-hydroxylysine
  3x4Hyp-3Hyp-COL3A1(154-1466) (Col3a1): with 3 x (2S,4R)-4-hydroxyproline, (2S,3S)-3-hydroxyproline
  3x4Hyp-GalHyl-COL3A1(154-1466) (Col3a1): with 3 x (2S,4R)-4-hydroxyproline, O5-galactosyl-L-hydroxylysine
  3x4Hyp-5Hyl-COL3A1(154-1466) (Col3a1): with 3 x (2S,4R)-4-hydroxyproline, (2S,5R)-5-hydroxylysine
  3x4Hyp-GlcGalHyl-COL3A1(154-1466) (Col3a1): with 3 x (2S,4R)-4-hydroxyproline, O5-glucosylgalactosyl-L-hydroxylysine
  3x4Hyp-COL3A1(154-1466) (Col3a1): with 3 x (2S,4R)-4-hydroxyproline
  GalHyl-COL3A1(154-1466) (Col3a1): with O5-galactosyl-L-hydroxylysine
  5Hyl-COL3A1(154-1466) (Col3a1): with (2S,5R)-5-hydroxylysine
  GlcGalHyl-COL3A1(154-1466) (Col3a1): with O5-glucosylgalactosyl-L-hydroxylysine
  Procollagen type V -N = any of Procollagen alpha-1(V)X2 alpha-2(V) -N trimer, Procollagen alpha-1-3(V) propeptide -N trimer, Procollagen alpha-3(V) -N trimer
  Procollagen alpha-1(V)X2 alpha-2(V) -N trimer = complex of 3x4Hyp-3Hyp-GalHyl-COL5A2(?-1499), 2 3x4Hyp-3Hyp-GalHyl-COL5A1(?-1838)
  3x4Hyp-3Hyp-GalHyl-COL5A2(?-1499): with 3 x (2S,4R)-4-hydroxyproline, (2S,3S)-3-hydroxyproline, O5-galactosyl-L-hydroxylysine
  3x4Hyp-3Hyp-GalHyl-COL5A1(?-1838): with 3 x (2S,4R)-4-hydroxyproline, (2S,3S)-3-hydroxyproline, O5-galactosyl-L-hydroxylysine
  Procollagen alpha-1-3(V) propeptide -N trimer = complex of 3x4Hyp-3Hyp-GalHyl-COL5A2(?-1499), 3x4Hyp-3Hyp-GalHyl-COL5A1(?-1838), 3,4-Hyp 5-Gal-Hyl collagen alpha-3(V) chain C-term fragment (Col5a3)
  3,4-Hyp 5-Gal-Hyl collagen alpha-3(V) chain C-term fragment (Col5a3): with 3 x (2S,4R)-4-hydroxyproline, (2S,3S)-3-hydroxyproline, O5-galactosyl-L-hydroxylysine
  Procollagen alpha-3(V) -N trimer = complex of 3 3,4-Hyp 5-Gal-Hyl collagen alpha-3(V) chain C-term fragment (Col5a3)
  Procollagen type XI -N = complex of Alpha-1(II) -N propeptides, Alpha-1(XI) -N propeptides, 3x4Hyp-3Hyp-GalHyl-COL11A2(?-1736)
  Alpha-1(XI) -N propeptides = any of 3x4Hyp-3Hyp-GalHyl-COL11A1(512-1806) (Col11a1), 3x4Hyp-3Hyp-5Hyl-COL11A1(512-1806) (Col11a1), 3x4Hyp-3Hyp-GlcGalHyl-COL11A1(512-1806) (Col11a1), 3x4Hyp-3Hyp-COL11A1(512-1806) (Col11a1), 3x4Hyp-GalHyl-COL11A1(512-1806) (Col11a1), 3x4Hyp-5Hyl-COL11A1(512-1806) (Col11a1), 3x4Hyp-GlcGalHyl-COL11A1(512-1806) (Col11a1), 3x4Hyp-COL11A1(512-1806) (Col11a1), GalHyl-COL11A1(512-1806) (Col11a1), 5Hyl-COL11A1(512-1806) (Col11a1), COL11A1(512-1806) (Col11a1), GlcGalHyl-COL11A1(512-1806) (Col11a1)
  3x4Hyp-3Hyp-GalHyl-COL11A1(512-1806) (Col11a1): with 3 x (2S,4R)-4-hydroxyproline, (2S,3S)-3-hydroxyproline, O5-galactosyl-L-hydroxylysine
  3x4Hyp-3Hyp-5Hyl-COL11A1(512-1806) (Col11a1): with 3 x (2S,4R)-4-hydroxyproline, (2S,3S)-3-hydroxyproline, (2S,5R)-5-hydroxylysine
  3x4Hyp-3Hyp-GlcGalHyl-COL11A1(512-1806) (Col11a1): with 3 x (2S,4R)-4-hydroxyproline, (2S,3S)-3-hydroxyproline, O5-glucosylgalactosyl-L-hydroxylysine
  3x4Hyp-3Hyp-COL11A1(512-1806) (Col11a1): with 3 x (2S,4R)-4-hydroxyproline, (2S,3S)-3-hydroxyproline
  3x4Hyp-GalHyl-COL11A1(512-1806) (Col11a1): with 3 x (2S,4R)-4-hydroxyproline, O5-galactosyl-L-hydroxylysine
  3x4Hyp-5Hyl-COL11A1(512-1806) (Col11a1): with 3 x (2S,4R)-4-hydroxyproline, (2S,5R)-5-hydroxylysine
  3x4Hyp-GlcGalHyl-COL11A1(512-1806) (Col11a1): with 3 x (2S,4R)-4-hydroxyproline, O5-glucosylgalactosyl-L-hydroxylysine
  3x4Hyp-COL11A1(512-1806) (Col11a1): with 3 x (2S,4R)-4-hydroxyproline
  GalHyl-COL11A1(512-1806) (Col11a1): with O5-galactosyl-L-hydroxylysine
  5Hyl-COL11A1(512-1806) (Col11a1): with (2S,5R)-5-hydroxylysine
  GlcGalHyl-COL11A1(512-1806) (Col11a1): with O5-glucosylgalactosyl-L-hydroxylysine
  3x4Hyp-3Hyp-GalHyl-COL11A2(?-1736): with 3 x (2S,4R)-4-hydroxyproline, (2S,3S)-3-hydroxyproline, O5-galactosyl-L-hydroxylysine
  Procollagen type XXIV -N = complex of 3 Col24a1(1-1714) {3 x (2S,4R)-4-hydroxyproline, (2S,3S)-3-hydroxyproline, O5-galactosyl-L-hydroxylysine}
  Procollagen type XXVII -N = complex of 3 Alpha-1(XXVII) -N propeptides
  Alpha-1(XXVII) -N propeptides = any of 3x4Hyp-3Hyp-GalHyl-COL27A1(625-1860) (Col27a1), 3x4Hyp-3Hyp-5Hyl-COL27A1(625-1860) (Col27a1), 3x4Hyp-3Hyp-GlcGalHyl-COL27A1(625-1860) (Col27a1), 3x4Hyp-3Hyp-COL27A1(625-1860) (Col27a1), 3x4Hyp-GalHyl-COL27A1(625-1860) (Col27a1), 3x4Hyp-5Hyl-COL27A1(625-1860) (Col27a1), 3x4Hyp-GlcGalHyl-COL27A1(625-1860) (Col27a1), 3x4Hyp-COL27A1(625-1860) (Col27a1), GalHyl-COL27A1(625-1860) (Col27a1), 5Hyl-COL27A1(625-1860) (Col27a1), COL27A1(625-1860) (Col27a1), GlcGalHyl-COL27A1(625-1860) (Col27a1)
  3x4Hyp-3Hyp-GalHyl-COL27A1(625-1860) (Col27a1): with 3 x (2S,4R)-4-hydroxyproline, (2S,3S)-3-hydroxyproline, O5-galactosyl-L-hydroxylysine
  3x4Hyp-3Hyp-5Hyl-COL27A1(625-1860) (Col27a1): with 3 x (2S,4R)-4-hydroxyproline, (2S,3S)-3-hydroxyproline, (2S,5R)-5-hydroxylysine
  3x4Hyp-3Hyp-GlcGalHyl-COL27A1(625-1860) (Col27a1): with 3 x (2S,4R)-4-hydroxyproline, (2S,3S)-3-hydroxyproline, O5-glucosylgalactosyl-L-hydroxylysine
  3x4Hyp-3Hyp-COL27A1(625-1860) (Col27a1): with 3 x (2S,4R)-4-hydroxyproline, (2S,3S)-3-hydroxyproline
  3x4Hyp-GalHyl-COL27A1(625-1860) (Col27a1): with 3 x (2S,4R)-4-hydroxyproline, O5-galactosyl-L-hydroxylysine
  3x4Hyp-5Hyl-COL27A1(625-1860) (Col27a1): with 3 x (2S,4R)-4-hydroxyproline, (2S,5R)-5-hydroxylysine
  3x4Hyp-GlcGalHyl-COL27A1(625-1860) (Col27a1): with 3 x (2S,4R)-4-hydroxyproline, O5-glucosylgalactosyl-L-hydroxylysine
  3x4Hyp-COL27A1(625-1860) (Col27a1): with 3 x (2S,4R)-4-hydroxyproline
  GalHyl-COL27A1(625-1860) (Col27a1): with O5-galactosyl-L-hydroxylysine
  5Hyl-COL27A1(625-1860) (Col27a1): with (2S,5R)-5-hydroxylysine
  GlcGalHyl-COL27A1(625-1860) (Col27a1): with O5-glucosylgalactosyl-L-hydroxylysine
  Procollagen N-proteinases = any of Adamts2, ADAMTS3, Adamts14, BMP1-3
PMID: 16046392, 14499302, 7622483, 12145749, 4730803, 21967573, 11741898, 5289249, 15788652, 11408482, 4351174, 4942180, 3316206, 10417273, 12646579, 16556917
Next: step 6

Reaction 6: Removal of fibrillar collagen C-propeptides
Inputs: Fibrillar procollagens -N
Outputs: Tropocollagens
Compartment: extracellular region
Enzyme or catalyst: Procollagen C-proteinases, metalloendopeptidase activity (EC 3.4.24.-)
Positive regulators: PCOLCEs
Where:
  Tropocollagens = any of Tropocollagen type II, Tropocollagen type III, Tropocollagen type V, Tropocollagen type XI, Tropocollagen type XXIV, Tropocollagen type XXVII
  Tropocollagen type II = complex of 3 Collagen alpha-1(II) chains
  Collagen alpha-1(II) chains = any of 3x4Hyp-3Hyp-GalHyl-COL2A1(182-1241) (Col2a1), 3x4Hyp-3Hyp-5Hyl-COL2A1(182-1241) (Col2a1), 3x4Hyp-3Hyp-GlcGalHyl-COL2A1(182-1241) (Col2a1), 3x4Hyp-3Hyp-COL2A1(182-1241) (Col2a1), 3x4Hyp-GalHyl-COL2A1(182-1241) (Col2a1), 3x4Hyp-5Hyl-COL2A1(182-1241) (Col2a1), 3x4Hyp-GlcGalHyl-COL2A1(182-1241) (Col2a1), 3x4Hyp-COL2A1(182-1241) (Col2a1), GalHyl-COL2A1(182-1241) (Col2a1), 5Hyl-COL2A1(182-1241) (Col2a1), COL2A1(182-1241) (Col2a1), GlcGalHyl-COL2A1(182-1241) (Col2a1)
  3x4Hyp-3Hyp-GalHyl-COL2A1(182-1241) (Col2a1): with 3 x (2S,4R)-4-hydroxyproline, (2S,3S)-3-hydroxyproline, O5-galactosyl-L-hydroxylysine
  3x4Hyp-3Hyp-5Hyl-COL2A1(182-1241) (Col2a1): with 3 x (2S,4R)-4-hydroxyproline, (2S,3S)-3-hydroxyproline, (2S,5R)-5-hydroxylysine
  3x4Hyp-3Hyp-GlcGalHyl-COL2A1(182-1241) (Col2a1): with 3 x (2S,4R)-4-hydroxyproline, (2S,3S)-3-hydroxyproline, O5-glucosylgalactosyl-L-hydroxylysine
  3x4Hyp-3Hyp-COL2A1(182-1241) (Col2a1): with 3 x (2S,4R)-4-hydroxyproline, (2S,3S)-3-hydroxyproline
  3x4Hyp-GalHyl-COL2A1(182-1241) (Col2a1): with 3 x (2S,4R)-4-hydroxyproline, O5-galactosyl-L-hydroxylysine
  3x4Hyp-5Hyl-COL2A1(182-1241) (Col2a1): with 3 x (2S,4R)-4-hydroxyproline, (2S,5R)-5-hydroxylysine
  3x4Hyp-GlcGalHyl-COL2A1(182-1241) (Col2a1): with 3 x (2S,4R)-4-hydroxyproline, O5-glucosylgalactosyl-L-hydroxylysine
  3x4Hyp-COL2A1(182-1241) (Col2a1): with 3 x (2S,4R)-4-hydroxyproline
  GalHyl-COL2A1(182-1241) (Col2a1): with O5-galactosyl-L-hydroxylysine
  5Hyl-COL2A1(182-1241) (Col2a1): with (2S,5R)-5-hydroxylysine
  GlcGalHyl-COL2A1(182-1241) (Col2a1): with O5-glucosylgalactosyl-L-hydroxylysine
  Tropocollagen type III = complex of 3 Collagen alpha-1(III) chains
  Collagen alpha-1(III) chains = any of 3x4Hyp-3Hyp-GalHyl-COL3A1 (Col3a1), 3x4Hyp-3Hyp-5Hyl-COL3A1 (Col3a1), 3x4Hyp-3Hyp-GlcGalHyl-COL3A1 (Col3a1), 3x4Hyp-3Hyp-COL3A1 (Col3a1), 3x4Hyp-GalHyl-COL3A1 (Col3a1), 3x4Hyp-5Hyl-COL3A1 (Col3a1), 3x4Hyp-GlcGalHyl-COL3A1 (Col3a1), 3x4Hyp-COL3A1 (Col3a1), GalHyl-COL3A1 (Col3a1), 5Hyl-COL3A1 (Col3a1), GlcGalHyl-COL3A1(154-1241) (Col3a1), COL3A1
  3x4Hyp-3Hyp-GalHyl-COL3A1 (Col3a1): with 3 x (2S,4R)-4-hydroxyproline, (2S,3S)-3-hydroxyproline, O5-galactosyl-L-hydroxylysine
  3x4Hyp-3Hyp-5Hyl-COL3A1 (Col3a1): with 3 x (2S,4R)-4-hydroxyproline, (2S,3S)-3-hydroxyproline, (2S,5R)-5-hydroxylysine
  3x4Hyp-3Hyp-GlcGalHyl-COL3A1 (Col3a1): with 3 x (2S,4R)-4-hydroxyproline, (2S,3S)-3-hydroxyproline, O5-glucosylgalactosyl-L-hydroxylysine
  3x4Hyp-3Hyp-COL3A1 (Col3a1): with 3 x (2S,4R)-4-hydroxyproline, (2S,3S)-3-hydroxyproline
  3x4Hyp-GalHyl-COL3A1 (Col3a1): with 3 x (2S,4R)-4-hydroxyproline, O5-galactosyl-L-hydroxylysine
  3x4Hyp-5Hyl-COL3A1 (Col3a1): with 3 x (2S,4R)-4-hydroxyproline, (2S,5R)-5-hydroxylysine
  3x4Hyp-GlcGalHyl-COL3A1 (Col3a1): with 3 x (2S,4R)-4-hydroxyproline, O5-glucosylgalactosyl-L-hydroxylysine
  3x4Hyp-COL3A1 (Col3a1): with 3 x (2S,4R)-4-hydroxyproline
  GalHyl-COL3A1 (Col3a1): with O5-galactosyl-L-hydroxylysine
  5Hyl-COL3A1 (Col3a1): with (2S,5R)-5-hydroxylysine
  GlcGalHyl-COL3A1(154-1241) (Col3a1): with O5-glucosylgalactosyl-L-hydroxylysine
  Tropocollagen type V = any of Tropocollagen alpha-1(V)X2 alpha-2(V), Tropocollagen alpha-1-3(V), Tropocollagen alpha-3(V)
  Tropocollagen alpha-1(V)X2 alpha-2(V) = complex of 3,4-Hyp 5-Gal-Hyl collagen alpha-2(V) chain (Col5a2), 2 3,4-Hyp 5-Gal-Hyl collagen alpha-1(V) chain (Col5a1)
  3,4-Hyp 5-Gal-Hyl collagen alpha-2(V) chain (Col5a2): with 3 x (2S,4R)-4-hydroxyproline, (2S,3S)-3-hydroxyproline, O5-galactosyl-L-hydroxylysine
  3,4-Hyp 5-Gal-Hyl collagen alpha-1(V) chain (Col5a1): with 3 x (2S,4R)-4-hydroxyproline, (2S,3S)-3-hydroxyproline, O5-galactosyl-L-hydroxylysine
  Tropocollagen alpha-1-3(V) = complex of 3,4-Hyp 5-Gal-Hyl collagen alpha-2(V) chain (Col5a2), 3,4-Hyp 5-Gal-Hyl collagen alpha-1(V) chain (Col5a1), 3x4Hyp-3Hyp-GalHyl-COL5A3
  Tropocollagen type XI = complex of Collagen alpha-1(XI) chains, Collagen alpha-1(II) chains, 3,4-Hyp 5-Gal-Hyl-collagen alpha-2(XI) chain (Col11a2)
  Collagen alpha-1(XI) chains = any of 3,4-Hyp 5-Gal-Hyl-collagen alpha-1(XI) chain (Col11a1), 3,4-Hyp 5-Hyl-collagen alpha-1(XI) chain (Col11a1), 3,4-Hyp Glu-Gal-Hyl-collagen alpha-1(XI) chain (Col11a1), 3,4-hydroxyprolyl-collagen alpha-1(XI) chain (Col11a1), 4-Hyp 5-Gal-Hyl-collagen alpha-1(XI) chain (Col11a1), 4-Hyp 5-Hyl-collagen alpha-1(XI) chain (Col11a1), 4-Hyp Glu-Gal-Hyl-collagen alpha-1(XI) chain (Col11a1), 4-hydroxyprolyl collagen alpha-1(XI) chain (Col11a1), 5-Gal-Hyl-collagen alpha-1(XI) chain (Col11a1), 5-hydroxylysyl-collagen alpha-1(XI) chain (Col11a1), Collagen alpha-1(XI) chain (Col11a1), Glu-Gal-Hyl-collagen alpha-1(XI) chain (Col11a1)
  3,4-Hyp 5-Gal-Hyl-collagen alpha-1(XI) chain (Col11a1): with 3 x (2S,4R)-4-hydroxyproline, (2S,3S)-3-hydroxyproline, O5-galactosyl-L-hydroxylysine
  3,4-Hyp 5-Hyl-collagen alpha-1(XI) chain (Col11a1): with 3 x (2S,4R)-4-hydroxyproline, (2S,3S)-3-hydroxyproline, (2S,5R)-5-hydroxylysine
  3,4-Hyp Glu-Gal-Hyl-collagen alpha-1(XI) chain (Col11a1): with 3 x (2S,4R)-4-hydroxyproline, (2S,3S)-3-hydroxyproline, O5-glucosylgalactosyl-L-hydroxylysine
  3,4-hydroxyprolyl-collagen alpha-1(XI) chain (Col11a1): with 3 x (2S,4R)-4-hydroxyproline, (2S,3S)-3-hydroxyproline
  4-Hyp 5-Gal-Hyl-collagen alpha-1(XI) chain (Col11a1): with 3 x (2S,4R)-4-hydroxyproline, O5-galactosyl-L-hydroxylysine
  4-Hyp 5-Hyl-collagen alpha-1(XI) chain (Col11a1): with 3 x (2S,4R)-4-hydroxyproline, (2S,5R)-5-hydroxylysine
  4-Hyp Glu-Gal-Hyl-collagen alpha-1(XI) chain (Col11a1): with 3 x (2S,4R)-4-hydroxyproline, O5-glucosylgalactosyl-L-hydroxylysine
  4-hydroxyprolyl collagen alpha-1(XI) chain (Col11a1): with 3 x (2S,4R)-4-hydroxyproline
  5-Gal-Hyl-collagen alpha-1(XI) chain (Col11a1): with O5-galactosyl-L-hydroxylysine
  5-hydroxylysyl-collagen alpha-1(XI) chain (Col11a1): with (2S,5R)-5-hydroxylysine
  Glu-Gal-Hyl-collagen alpha-1(XI) chain (Col11a1): with O5-glucosylgalactosyl-L-hydroxylysine
  3,4-Hyp 5-Gal-Hyl-collagen alpha-2(XI) chain (Col11a2): with 3 x (2S,4R)-4-hydroxyproline, (2S,3S)-3-hydroxyproline, O5-galactosyl-L-hydroxylysine
  Tropocollagen type XXIV = complex of 3 Col24a1 {3 x (2S,4R)-4-hydroxyproline, (2S,3S)-3-hydroxyproline, O5-galactosyl-L-hydroxylysine}
  Tropocollagen type XXVII = complex of 3 Collagen alpha-1(XXVII) chains
  Collagen alpha-1(XXVII) chains = any of 3x4Hyp-3Hyp-GalHyl-COL27A1 (Col27a1), 3x4Hyp-3Hyp-5Hyl-COL27A1 (Col27a1), 3x4Hyp-3Hyp-GlcGalHyl-COL27A1 (Col27a1), 3x4Hyp-3Hyp-COL27A1 (Col27a1), 3x4Hyp-GalHyl-COL27A1 (Col27a1), 3x4Hyp-5Hyl-COL27A1 (Col27a1), 3x4Hyp-GlcGalHyl-COL27A1 (Col27a1), 3x4Hyp-COL27A1 (Col27a1), GalHyl-COL27A1 (Col27a1), 5Hyl-COL27A1 (Col27a1), Col27a1, GlcGalHyl-COL27A1 (Col27a1)
  3x4Hyp-3Hyp-GalHyl-COL27A1 (Col27a1): with 3 x (2S,4R)-4-hydroxyproline, (2S,3S)-3-hydroxyproline, O5-galactosyl-L-hydroxylysine
  3x4Hyp-3Hyp-5Hyl-COL27A1 (Col27a1): with 3 x (2S,4R)-4-hydroxyproline, (2S,3S)-3-hydroxyproline, (2S,5R)-5-hydroxylysine
  3x4Hyp-3Hyp-GlcGalHyl-COL27A1 (Col27a1): with 3 x (2S,4R)-4-hydroxyproline, (2S,3S)-3-hydroxyproline, O5-glucosylgalactosyl-L-hydroxylysine
  3x4Hyp-3Hyp-COL27A1 (Col27a1): with 3 x (2S,4R)-4-hydroxyproline, (2S,3S)-3-hydroxyproline
  3x4Hyp-GalHyl-COL27A1 (Col27a1): with 3 x (2S,4R)-4-hydroxyproline, O5-galactosyl-L-hydroxylysine
  3x4Hyp-5Hyl-COL27A1 (Col27a1): with 3 x (2S,4R)-4-hydroxyproline, (2S,5R)-5-hydroxylysine
  3x4Hyp-GlcGalHyl-COL27A1 (Col27a1): with 3 x (2S,4R)-4-hydroxyproline, O5-glucosylgalactosyl-L-hydroxylysine
  3x4Hyp-COL27A1 (Col27a1): with 3 x (2S,4R)-4-hydroxyproline
  GalHyl-COL27A1 (Col27a1): with O5-galactosyl-L-hydroxylysine
  5Hyl-COL27A1 (Col27a1): with (2S,5R)-5-hydroxylysine
  GlcGalHyl-COL27A1 (Col27a1): with O5-glucosylgalactosyl-L-hydroxylysine
  Procollagen C-proteinases = any of BMP1-3, TLL1, TLL2:PCPE1
  TLL2:PCPE1 = complex of TLL2, PCOLCE
  PCOLCEs = any of PCOLCE, Pcolce2
PMID: 12808086, 15817489, 4942180, 21967573, 11358968, 3316206, 3905801, 10479448
Leads on, in another pathway, to: Formation of collagen fibrils (in Assembly of collagen fibrils and other multimeric structures)